A KEGG organism pathway
Organism: Solitalea lacus (Prokaryotes > Bacteria > Bacteroidota > Solitalea)
Derived from the reference map by orthology, which does not show that the pathway is active here.

Reaction sequence 1 (genes listed for only part of it):
(1) Phosphoenolpyruvate => (2R)-O-Phospho-3-sulfolactate. (2R)-O-Phospho-3-sulfolactate <=> Sulfite + Phosphoenolpyruvate (R07476, EC 4.4.1.19). Catalysed by phosphosulfolactate synthase: L2B55_03005.
(2) (2R)-O-Phospho-3-sulfolactate => (2R)-3-Sulfolactate. (2R)-O-Phospho-3-sulfolactate + H2O <=> (2R)-3-Sulfolactate + Orthophosphate (R05789, EC 3.1.3.71). Catalysed by 2-phosphosulfolactate phosphatase: L2B55_04745.
(3) (2R)-3-Sulfolactate => 3-Sulfopyruvate. (2R)-3-Sulfolactate + NAD+ <=> 3-Sulfopyruvate + NADH + H+ (R07136, EC 1.1.1.37). Catalysed by malate dehydrogenase: mdh (L2B55_06355).
(4) 3-Sulfopyruvate => Sulfoacetaldehyde. Reaction R05774. No gene is listed for this step.
(5) Sulfoacetaldehyde => Coenzyme M. Reaction R09153. No gene is listed for this step.

Reaction sequence 2 (genes listed for only part of it):
(1) 3-Phospho-D-glycerate => 3-Phosphonooxypyruvate. 3-Phospho-D-glycerate + NAD+ <=> 3-Phosphonooxypyruvate + NADH + H+ (R01513, EC 1.1.1.95). Catalysed by D-3-phosphoglycerate dehydrogenase / 2-oxoglutarate reductase: L2B55_02145, L2B55_04690, L2B55_10950.
(2) 3-Phosphonooxypyruvate => O-Phospho-L-serine. O-Phospho-L-serine + 2-Oxoglutarate <=> 3-Phosphonooxypyruvate + L-Glutamate (R04173, EC 2.6.1.52). Catalysed by phosphoserine aminotransferase: serC (L2B55_10945).
(3) O-Phospho-L-serine => L-Serine. Reaction R00582. No gene is listed for this step.

Reaction sequence 3 (genes listed for only part of it):
(1) Formaldehyde => Glycerone. Reaction R01440. No gene is listed for this step.
(2) Glycerone => Glycerone phosphate. Reaction R01011. No gene is listed for this step.
(3) Glycerone phosphate <=> D-Fructose 1,6-bisphosphate. D-Fructose 1,6-bisphosphate <=> Glycerone phosphate + D-Glyceraldehyde 3-phosphate (R01068, EC 4.1.2.13). Catalysed by fructose-bisphosphate aldolase, class II: fbaA (L2B55_12865); fructose-bisphosphate aldolase, class I: L2B55_12840.
(4) D-Fructose 1,6-bisphosphate => D-Fructose 6-phosphate. D-Fructose 1,6-bisphosphate + H2O <=> D-Fructose 6-phosphate + Orthophosphate (R00762, EC 3.1.3.11). Catalysed by fructose-1,6-bisphosphatase I: fbp (L2B55_10665).

Further reactions:
* Glycine => L-Serine. 5,10-Methylenetetrahydrofolate + Glycine + H2O <=> Tetrahydrofolate + L-Serine (R00945, EC 2.1.2.1). Catalysed by glycine hydroxymethyltransferase: L2B55_03655.
* 2-Phospho-D-glycerate <=> Phosphoenolpyruvate. 2-Phospho-D-glycerate <=> Phosphoenolpyruvate + H2O (R00658, EC 4.2.1.11). Catalysed by enolase 1/2/3: eno (L2B55_05585).
* Phosphoenolpyruvate => Oxaloacetate. Orthophosphate + Oxaloacetate <=> H2O + Phosphoenolpyruvate + CO2 (R00345, EC 4.1.1.31). Catalysed by phosphoenolpyruvate carboxylase: L2B55_17565.
* Oxaloacetate => (S)-Malate. (S)-Malate + NAD+ <=> Oxaloacetate + NADH + H+ (R00342, EC 1.1.1.37). Catalysed by malate dehydrogenase: mdh.
* Acetate <=> Acetyl phosphate. ATP + Acetate <=> ADP + Acetyl phosphate (R00315, EC 2.7.2.1). Catalysed by acetate kinase: L2B55_07930.
* Acetyl phosphate <=> Acetyl-CoA. Acetyl-CoA + Orthophosphate <=> CoA + Acetyl phosphate (R00230, EC 2.3.1.8). Catalysed by phosphate acetyltransferase: pta (L2B55_07935).
* Acetate <=> Acetyl-CoA. ATP + Acetate + CoA <=> AMP + Diphosphate + Acetyl-CoA (R00235, EC 6.2.1.1). Catalysed by acetyl-CoA synthetase: acs (L2B55_15765).
* D-Fructose 6-phosphate => D-Fructose 1,6-bisphosphate. ATP + D-Fructose 6-phosphate <=> ADP + D-Fructose 1,6-bisphosphate (R00756, EC 2.7.1.11). Catalysed by 6-phosphofructokinase 1: pfkA (L2B55_03045), pfkA (L2B55_06315); 6-phosphofructokinase 2: L2B55_14490.
* L-Serine => 5,10-Methylenetetrahydromethanopterin. L-Serine + 5,6,7,8-Tetrahydromethanopterin <=> 5,10-Methylenetetrahydromethanopterin + Glycine + H2O (R09099, EC 2.1.2.1). Catalysed by glycine hydroxymethyltransferase: L2B55_03655.
* 2-Phospho-D-glycerate <=> 3-Phospho-D-glycerate (R01518, EC 5.4.2.12). Catalysed by 2,3-bisphosphoglycerate-independent phosphoglycerate mutase: gpmI (L2B55_13445).

Compounds on the reference map, across all species:
CO2; Pyruvate; Acetyl-CoA; Acetate; Oxaloacetate; Glycine; Glyoxylate; Formate; L-Serine; Formaldehyde; Phosphoenolpyruvate; L-Tyrosine; D-Fructose 6-phosphate; Tetrahydrofolate; Glycerone phosphate; D-Glyceraldehyde 3-phosphate; Methanol; 5,10-Methylenetetrahydrofolate; (S)-Malate; Hydroxypyruvate; Glycerone; 3-Phospho-D-glycerate; D-Ribulose 5-phosphate; Methylamine; Acetyl phosphate; D-Xylulose 5-phosphate; CO; D-Glycerate; 2-Oxoadipate; D-Fructose 1,6-bisphosphate; Tyramine; Dimethylamine; Trimethylamine; Sulfoacetaldehyde; 2-Phospho-D-glycerate; Methanofuran; Coenzyme F420; Formylmethanofuran; O-Phospho-L-serine; S-Formylglutathione; N-Methyl-L-glutamate; Reduced coenzyme F420; Trimethylamine N-oxide; 5,6,7,8-Tetrahydromethanopterin; 5-Formyl-5,6,7,8-tetrahydromethanopterin; Methane; 3-Phosphonooxypyruvate; Coenzyme M; 2-(Methylthio)ethanesulfonate; 5,10-Methenyltetrahydromethanopterin; L-Malyl-CoA; 5,10-Methylenetetrahydromethanopterin; 5-Methyl-5,6,7,8-tetrahydromethanopterin; Coenzyme B; 5-Amino-6-(1-D-ribitylamino)uracil; Coenzyme M 7-mercaptoheptanoylthreonine-phosphate heterodisulfide; 3-Sulfopyruvate; D-arabino-Hex-3-ulose 6-phosphate; (2R)-O-Phospho-3-sulfolactate; (2R)-3-Sulfolactate; S-(Hydroxymethyl)glutathione; (R)-(Homo)2-citrate; 2-Oxopimelate; 2-Oxosuberate; 7-Oxoheptanoic acid; 7-Mercaptoheptanoic acid; 7-Mercaptoheptanoylthreonine; (-)-threo-Iso(homo)2-citrate; (R)-(Homo)3-citrate; (-)-threo-Iso(homo)3-citrate; 5-Methyl-H4SPT; Tetrahydrosarcinapterin; Coenzyme F420-3; Coenzyme F420-1; Coenzyme F420-0; 7,8-Didemethyl-8-hydroxy-5-deazariboflavin; (2S)-Lactyl-2-diphospho-5'-guanosine; (2S)-2-Phospholactate; cis-(Homo)2-aconitate; cis-(Homo)3-aconitate; gamma-Glutamyltyramine; (5-Formylfuran-3-yl)methyl phosphate; [5-(Aminomethyl)furan-3-yl]methyl phosphate; [5-(Aminomethyl)furan-3-yl]methyl diphosphate; (4-{4-[2-(gamma-L-Glutamylamino)ethyl]phenoxymethyl}furan-2-yl)methanamine; 5-Amino-5-(4-hydroxybenzyl)-6-(D-ribitylimino)-5,6-dihydrouracil; Dehydro coenzyme F420-0; Enolpyruvoyl-2-diphospho-5'-guanosine

Name of this pathway: Methane metabolism - Solitalea lacus
KEGG pathway slas00680
Class: Metabolism > Energy metabolism

Methane is metabolized principally by methanotrophs and methanogens in the global carbon cycle. Methanotrophs consume methane as the only source of carbon, while methanogens produce methane as a metabolic byproduct. Methylotrophs, which are microorganisms that can obtain energy for growth by oxidizing one-carbon compounds, such as methanol and methane, are situated between methanotrophs and methanogens. Methanogens can obtain energy for growth by converting a limited number of substrates to methane under anaerobic conditions. Three types of methanogenic pathways are known: CO2 to methane, methanol to methane, and acetate to methane. Methanogens use 2-mercaptoethanesulfonate (CoM; coenzyme M) as the terminal methyl carrier in methanogenesis and have four enzymes for CoM biosynthesis. Coenzyme B-Coenzyme M heterodisulfide reductase (Hdr), requiring for the final reaction steps of methanogenic pathway, is divided into two types: cytoplasmic HdrABC in most methanogens and membrane-bound HdrED in Methanosarcina species. In methanotrophs and methyltrophs methane is oxidized to form formaldehyde, which is at the diverging point for further oxidation to CO2 for energy source and assimilation for biosynthesis. There are three pathways that convert formaldehyde to C2 or C3 compounds: serine pathway, ribulose monophosphate pathway, and xylulose monophosphate pathway. The first two pathways are found in prokaryotes and the third is found in yeast. As a special case of methylotrophs, various amines can be used as carbon sources in trimethylamine metabolism.

Related pathways:
* Glycolysis / Gluconeogenesis; Pentose phosphate pathway; Glycine, serine and threonine metabolism; Lysine biosynthesis; Glyoxylate and dicarboxylate metabolism; Other carbon fixation pathways; Riboflavin metabolism; Folate biosynthesis; Nitrogen metabolism; Sulfur metabolism
